Lipoate biosynthesis in Aurantibacillus circumpalustris Swamp196

Genome GCF_029625215.1 (Bacteroidota); 2 of 3 orthologous groups present.

- LipA, Lipoate synthase (COG0320; EC 2.8.1.8): P2086_RS09285 (WP_317900173.1, 287 aa)
  [[Fe-S] cluster scaffold protein carrying a second [4Fe-4S](2+) cluster] + N(6)-octanoyl-L-lysyl-[protein] + 2 oxidized [2Fe-2S]-[ferredoxin] + 2 S-adenosyl-L-methionine + 4 H(+) = [[Fe-S] cluster scaffold protein] + N(6)-[(R)-dihydrolipoyl]-L-lysyl-[protein] + 4 Fe(3+) + 2 hydrogen sulfide + 2 5'-deoxyadenosine + 2 L-methionine + 2 reduced [2Fe-2S]-[ferredoxin]
- LipB, Lipoate-protein ligase B (COG0321; EC 2.3.1.181): P2086_RS01050 (WP_317898568.1, 238 aa)
  octanoyl-[ACP] + L-lysyl-[protein] = N(6)-octanoyl-L-lysyl-[protein] + holo-[ACP] + H(+)
Not found in this genome: LplA (COG0095)
